Citrate cycle (TCA cycle) - Hippea maritima
KEGG pathway hmr00020
Organism: Hippea maritima (Prokaryotes > Bacteria > Campylobacterota > Hippea)
Genes are placed on KEGG's reference pathway by orthology. The organism may not use every step.
Class: Metabolism > Carbohydrate metabolism

[Citrate cycle (TCA cycle, Krebs cycle) (module M00009, complete in this genome)]
1) Acetyl-CoA + Oxaloacetate <=> Citrate. Citrate + CoA <=> Acetyl-CoA + H2O + Oxaloacetate (R00351, EC 2.3.3.1). Catalysed by citrate synthase: Hipma_0545.
2) Citrate <=> Isocitrate. Citrate <=> cis-Aconitate + H2O (R01325, EC 4.2.1.3). Catalysed by aconitate hydratase: Hipma_0218. Then: Isocitrate <=> cis-Aconitate + H2O (R01900, EC 4.2.1.3). Catalysed by aconitate hydratase: Hipma_0218. Alternatively: Citrate <=> Isocitrate (R01324, EC 4.2.1.3). Catalysed by aconitate hydratase: Hipma_0218.
3) Isocitrate => 2-Oxoglutarate. Isocitrate + NADP+ <=> Oxalosuccinate + NADPH + H+ (R01899, EC 1.1.1.42). Catalysed by isocitrate dehydrogenase: Hipma_1534. Then: Oxalosuccinate <=> 2-Oxoglutarate + CO2 (R00268, EC 1.1.1.42). Catalysed by isocitrate dehydrogenase: Hipma_1534. Alternatively: Isocitrate + NADP+ <=> 2-Oxoglutarate + CO2 + NADPH + H+ (R00267, EC 1.1.1.42). Catalysed by isocitrate dehydrogenase: Hipma_1534.
4) 2-Oxoglutarate + Enzyme N6-(lipoyl)lysine => [Dihydrolipoyllysine-residue succinyltransferase] S-succinyldihydrolipoyllysine. Reaction R00621 then R03316 or R01700. No gene is listed for this step.
5) [Dihydrolipoyllysine-residue succinyltransferase] S-succinyldihydrolipoyllysine <=> Succinyl-CoA + Enzyme N6-(dihydrolipoyl)lysine. Reaction R02570. No gene is listed for this step.
6) Enzyme N6-(dihydrolipoyl)lysine <=> Enzyme N6-(lipoyl)lysine. Reaction R07618. No gene is listed for this step.
- Alternative to steps 4-5: 2-Oxoglutarate <=> Succinyl-CoA. 2 Reduced ferredoxin + Succinyl-CoA + CO2 + 2 H+ <=> 2 Oxidized ferredoxin + 2-Oxoglutarate + CoA (R01197, EC 1.2.7.11, 1.2.7.3). Catalysed by 2-oxoglutarate/2-oxoacid ferredoxin oxidoreductase subunit alpha: Hipma_1532; 2-oxoglutarate/2-oxoacid ferredoxin oxidoreductase subunit beta: Hipma_1531; 2-oxoglutarate ferredoxin oxidoreductase subunit delta: Hipma_1533; 2-oxoglutarate ferredoxin oxidoreductase subunit gamma: Hipma_1530.
7) Succinyl-CoA <=> Succinate. ATP + Succinate + CoA <=> ADP + Orthophosphate + Succinyl-CoA (R00405, EC 6.2.1.5). Catalysed by succinyl-CoA synthetase alpha subunit: Hipma_1409; succinyl-CoA synthetase beta subunit: Hipma_1410.
8) Succinate <=> Fumarate. Quinone + Succinate <=> Hydroquinone + Fumarate (R02164, EC 1.3.5.1). Catalysed by succinate dehydrogenase flavoprotein subunit: Hipma_0139; succinate dehydrogenase iron-sulfur subunit: Hipma_0140; succinate dehydrogenase cytochrome b subunit: Hipma_0137; succinate dehydrogenase membrane anchor subunit: Hipma_0138.
9) Fumarate <=> (S)-Malate. (S)-Malate <=> Fumarate + H2O (R01082, EC 4.2.1.2). Catalysed by fumarate hydratase subunit alpha: Hipma_0135; fumarate hydratase subunit beta: Hipma_0136.
10) (S)-Malate <=> Oxaloacetate. (S)-Malate + NAD+ <=> Oxaloacetate + NADH + H+ (R00342, EC 1.1.1.37). Catalysed by malate dehydrogenase: Hipma_0134.

[Further reactions]
- Pyruvate <=> Acetyl-CoA. 2 Reduced ferredoxin + Acetyl-CoA + CO2 + 2 H+ <=> 2 Oxidized ferredoxin + Pyruvate + CoA (R01196, EC 1.2.7.1, 1.2.7.11). Catalysed by pyruvate ferredoxin oxidoreductase alpha subunit: Hipma_0589; pyruvate ferredoxin oxidoreductase beta subunit: Hipma_0588; pyruvate ferredoxin oxidoreductase delta subunit: Hipma_0590; pyruvate ferredoxin oxidoreductase gamma subunit: Hipma_0591; 2-oxoglutarate/2-oxoacid ferredoxin oxidoreductase subunit alpha: Hipma_1532; 2-oxoglutarate/2-oxoacid ferredoxin oxidoreductase subunit beta: Hipma_1531; 2-oxoisovalerate/pyruvate ferredoxin oxidoreductase gamma subunit: Hipma_0796.
- Pyruvate => Oxaloacetate. ATP + Pyruvate + HCO3- <=> ADP + Orthophosphate + Oxaloacetate (R00344, EC 6.4.1.1). Catalysed by pyruvate carboxylase: Hipma_0131.

[Modules complete in this genome]
- Citrate cycle, first carbon oxidation, oxaloacetate => 2-oxoglutarate (M00010)
- Citrate cycle, second carbon oxidation, 2-oxoglutarate => oxaloacetate (M00011)
- Citrate cycle (TCA cycle, Krebs cycle) (M00009)
- Pyruvate oxidation, pyruvate => acetyl-CoA (M00307)
